Organism: Spirodela polyrhiza
Source: MapMan bin assignment (MapMan store resource 545)

Genes assigned to this bin (1):
- spipo1g0022800

MapMan bin: RNA processing > organelle machinery > RNA modification > C-to-U RNA editing > PPR-type RNA editing factor activities > RNA editing factor (MEF3)
Identifier: 16.6.2.2.4.4
Parent bin: RNA processing > organelle machinery > RNA modification > C-to-U RNA editing > PPR-type RNA editing factor activities
